Organism: Utricularia gibba
Source: MapMan bin assignment (PLAZA 5.0)

Component BRCA2 (1):
unitig_21.g20911

Component BRCC36 (1):
unitig_899.g14780

Component BRCC45 (1):
unitig_32.g11136

Component RAD51 (1):
unitig_8.g4424

Component NBA1 (1):
unitig_748.g8015

MapMan bin: DNA damage response > homologous recombination repair (HR) > BRCC DNA-damage response complex
Identifier: 14.3.2
Parent bin: DNA damage response > homologous recombination repair (HR)
Child terms with annotated genes: DNA damage response > homologous recombination repair (HR) > BRCC DNA-damage response complex > component BRCA2 (1); DNA damage response > homologous recombination repair (HR) > BRCC DNA-damage response complex > component BRCC36 (1); DNA damage response > homologous recombination repair (HR) > BRCC DNA-damage response complex > component BRCC45 (1); DNA damage response > homologous recombination repair (HR) > BRCC DNA-damage response complex > component RAD51 (1); DNA damage response > homologous recombination repair (HR) > BRCC DNA-damage response complex > component NBA1 (1)
